Organism: Helcobacillus massiliensis. Proteins placed by automatic annotation (unreviewed entries).

Member: anhydro-N-acetylmuramic acid kinase (EC 2.7.1.170). Genes: anmK (FHX50_001786, A0A839QXC9)
  1,6-anhydro-N-acetyl-beta-muramate + ATP + H2O = N-acetyl-D-muramate 6-phosphate + ADP + H(+) [RHEA:24952]

Pathway: peptidoglycan recycling (cell wall biogenesis) in Helcobacillus massiliensis.
